A KEGG organism pathway
Organism: Treponema primitia (Prokaryotes > Bacteria > Spirochaetota > Treponema)
The steps and any description are KEGG's general ones. This genome's genes are matched to them by orthology.

## Reaction sequence 1
1. Glycine + Lipoylprotein <=> [Protein]-S8-aminomethyldihydrolipoyllysine + CO2 (R03425, EC 1.4.4.2). Catalysed by glycine cleavage system P protein (glycine dehydrogenase) subunit 1: TREPR_3838; glycine cleavage system P protein (glycine dehydrogenase) subunit 2: TREPR_3837.
2. [Protein]-S8-aminomethyldihydrolipoyllysine + Tetrahydrofolate <=> Dihydrolipoylprotein + 5,10-Methylenetetrahydrofolate + Ammonia (R04125, EC 2.1.2.10). Catalysed by glycine cleavage system T protein (aminomethyltransferase): gcvT (TREPR_3840).
3. Dihydrolipoylprotein <=> Lipoylprotein. Dihydrolipoylprotein + NAD+ <=> Lipoylprotein + NADH + H+ (R03815, EC 1.8.1.4). Catalysed by dihydrolipoyl dehydrogenase: TREPR_3835.
4. From the substrate of step 2: Glycine + Tetrahydrofolate => Ammonia + 5,10-Methylenetetrahydrofolate. Glycine + Tetrahydrofolate + NAD+ <=> 5,10-Methylenetetrahydrofolate + Ammonia + CO2 + NADH + H+ (R01221, EC 1.4.1.27). Catalysed by glycine cleavage system P protein (glycine dehydrogenase) subunit 1: TREPR_3838; glycine cleavage system P protein (glycine dehydrogenase) subunit 2: TREPR_3837; dihydrolipoyl dehydrogenase: TREPR_3835; glycine cleavage system T protein (aminomethyltransferase): gcvT; glycine cleavage system H protein: gcvH (TREPR_3839).

## Further reactions
- Enzyme N6-(dihydrolipoyl)lysine <=> Enzyme N6-(lipoyl)lysine. Enzyme N6-(dihydrolipoyl)lysine + NAD+ <=> Enzyme N6-(lipoyl)lysine + NADH + H+ (R07618, EC 1.8.1.4). Catalysed by dihydrolipoyl dehydrogenase: TREPR_3835.
- (R)-Lipoate => Lipoyl-AMP. ATP + (R)-Lipoate <=> Diphosphate + Lipoyl-AMP (R07770, EC 6.3.1.20). Catalysed by lipoate---protein ligase: TREPR_3836.
- Octanoic acid => [Lipoyl-carrier protein E2]-N6-octanoyl-L-lysine. ATP + Octanoic acid + Lipoyl-carrier protein E2 <=> [Lipoyl-carrier protein E2]-N6-octanoyl-L-lysine + AMP + Diphosphate (R12429, EC 6.3.1.20). Catalysed by lipoate---protein ligase: TREPR_3836.
- (R)-Lipoate => Lipoylprotein. ATP + (R)-Lipoate + Glycine cleavage system H <=> Lipoylprotein + AMP + Diphosphate (R12433, EC 6.3.1.20). Catalysed by lipoate---protein ligase: TREPR_3836.
- Dihydrolipoate => Dihydrolipoyl-AMP. ATP + Dihydrolipoate <=> Dihydrolipoyl-AMP + Diphosphate (R12434). Catalysed by lipoate---protein ligase: TREPR_3836.
- (R)-Lipoate => Enzyme N6-(lipoyl)lysine. ATP + (R)-Lipoate + Lipoyl-carrier protein E2 <=> Enzyme N6-(lipoyl)lysine + AMP + Diphosphate (R12449, EC 6.3.1.20). Catalysed by lipoate---protein ligase: TREPR_3836.

## Compounds on the reference map, across all species
CO2; Ammonia; Pyruvate; Acetyl-CoA; 2-Oxoglutarate; Glycine; Thiamin diphosphate; Succinyl-CoA; Tetrahydrofolate; 3-Methyl-2-oxobutanoic acid; 5,10-Methylenetetrahydrofolate; 4-Methyl-2-oxopentanoate; 2-Oxoadipate; Glutaryl-CoA; 2-Methylpropanoyl-CoA; (S)-3-Methyl-2-oxopentanoic acid; [Protein]-S8-aminomethyldihydrolipoyllysine; Octanoyl-CoA; Lipoylprotein; Dihydrolipoate; 3-Methylbutanoyl-CoA; Dihydrolipoylprotein; 2-(alpha-Hydroxyethyl)thiamine diphosphate; 3-Carboxy-1-hydroxypropyl-ThPP; Octanoyl-[acp]; [Dihydrolipoyllysine-residue succinyltransferase] S-glutaryldihydrolipoyllysine; Octanoic acid; Enzyme N6-(lipoyl)lysine; Enzyme N6-(dihydrolipoyl)lysine; 3-Methyl-1-hydroxybutyl-ThPP; [Dihydrolipoyllysine-residue (2-methylpropanoyl)transferase] S-(3-methylbutanoyl)dihydrolipoyllysine; 2-Methyl-1-hydroxypropyl-ThPP; [Dihydrolipoyllysine-residue (2-methylpropanoyl)transferase] S-(2-methylpropanoyl)dihydrolipoyllysine; 2-Methyl-1-hydroxybutyl-ThPP; [Dihydrolipoyllysine-residue (2-methylpropanoyl)transferase] S-(2-methylbutanoyl)dihydrolipoyllysine; (S)-2-Methylbutanoyl-CoA; Lipoyl-AMP; (R)-Lipoate; [Dihydrolipoyllysine-residue succinyltransferase] S-succinyldihydrolipoyllysine; [Dihydrolipoyllysine-residue acetyltransferase] S-acetyldihydrolipoyllysine; [Glycine cleavage system H]-N6-octanoyl-L-lysine; [Lipoyl-carrier protein E2]-N6-octanoyl-L-lysine; Dihydrolipoyl-AMP; 4-Carboxy-1-hydroxybutyryl-ThPP

The pathway described above: Lipoic acid metabolism - Treponema primitia
KEGG pathway tpi00785
Class: Metabolism > Metabolism of cofactors and vitamins

## Modules complete in this genome
- Glycine cleavage system (M00621)
- Pyruvate oxidation, pyruvate => acetyl-CoA (M00307)

## Related pathways
- Citrate cycle (TCA cycle); Fatty acid biosynthesis; Glycine, serine and threonine metabolism; Valine, leucine and isoleucine degradation; Lysine degradation; Pyruvate metabolism
